Protein biosynthesis > ribosome biogenesis > rRNA biosynthesis > rRNA processing factor (RRP1)
Zea mays, MapMan bin assignment (MapMan store resource 537)

Identifier: 17.1.1.5
Parent bin: Protein biosynthesis > ribosome biogenesis > rRNA biosynthesis

Genes assigned to this bin (2):
- LOC100285187 (uncharacterized LOC100285187)
- LOC100382218 (uncharacterized LOC100382218)
